Dimethylallyl diphosphate biosynthesis in Faecalibacterium langellae

Class: Isoprenoid biosynthesis. Proteins placed by automatic annotation (unreviewed entries).

Sub-pathway: dimethylallyl diphosphate from (2E)-4-hydroxy-3-methylbutenyl diphosphate
Step 1 of 1: 4-hydroxy-3-methylbut-2-enyl diphosphate reductase (EC 1.17.7.4). Genes: ispH (CGS46_00600, A0A2A6ZES0)
  dimethylallyl diphosphate + 2 oxidized [2Fe-2S]-[ferredoxin] + H2O = (2E)-4-hydroxy-3-methylbut-2-enyl diphosphate + 2 reduced [2Fe-2S]-[ferredoxin] + 2 H(+) [RHEA:24825]
  isopentenyl diphosphate + 2 oxidized [2Fe-2S]-[ferredoxin] + H2O = (2E)-4-hydroxy-3-methylbut-2-enyl diphosphate + 2 reduced [2Fe-2S]-[ferredoxin] + 2 H(+) [RHEA:24488]
